Pathway: RNA degradation - Collimonas arenae
KEGG pathway care03018
Organism: Collimonas arenae (Prokaryotes > Bacteria > Betaproteobacteria > Collimonas)
Projected from a reference pathway through KEGG orthologs, so not all of it need apply to this organism.
Class: Genetic Information Processing > Folding, sorting and degradation

Genes
  LT85_4442: Adenosine (5')-pentaphospho-(5'')-adenosine pyrophosphohydrolase [K08311; EC 3.6.1.-]
  LT85_1682: Ribonuclease E [K08300; EC 3.1.26.12]
  LT85_3516: Enolase [K01689; EC 4.2.1.11]
  LT85_1503: Polyribonucleotide nucleotidyltransferase [K00962; EC 2.7.7.8]
  rhlE (LT85_2126): ATP-dependent RNA helicase RhlE [K11927; EC 5.6.2.7]
  LT85_1177: ATP-dependent RNA helicase [K11927; EC 5.6.2.7]
  rhlE (LT85_0187): ATP-dependent RNA helicase RhlE [K11927; EC 5.6.2.7]
  LT85_2297: 3'-to-5' exoribonuclease RNase R [K12573; EC 3.1.13.1]
  cshA (LT85_0360): DEAD-box ATP-dependent RNA helicase CshA [K05592; EC 5.6.2.7]
  rrecQ (LT85_0936): ATP-dependent DNA helicase RecQ [K03654; EC 5.6.2.4]
  LT85_1048: Transcription termination factor Rho [K03628]
  dnaK (LT85_4394): Chaperone protein DnaK [K04043]
  LT85_4264: Heat shock protein 60 family chaperone GroEL [K04077; EC 5.6.1.7]
  LT85_2700: RNA-binding protein Hfq [K03666]
  LT85_2082: Polyphosphate kinase [K00937; EC 2.7.4.1]
  LT85_3486: Polyphosphate kinase [K00937; EC 2.7.4.1]
  LT85_4386: Poly(A) polymerase [K00970; EC 2.7.7.19]
